# Protein homeostasis > protein quality control > ribosome-associated chaperone activities > co-chaperone (Jjj1)

Organism: Trifolium pratense
Source: MapMan bin assignment (PLAZA 5.0)

Genes assigned to this bin (1):
- TPR.G2055

Identifier: 19.1.2.2
Parent bin: Protein homeostasis > protein quality control > ribosome-associated chaperone activities
